Streptococcus pneumoniae 2245STDY6020221

Carbohydrate-active enzymes of this genome, by CAZy family (locus or protein name [GenBank protein]).
Taxonomy ID: 1313
Lineage: cellular organisms; Bacteria; Bacillati; Bacillota; Bacilli; Lactobacillales; Streptococcaceae; Streptococcus
Glycoside Hydrolases (GH) in 40 proteins; GlycosylTransferases (GT) in 38 proteins; Polysaccharide Lyases (PL) in 2 proteins; Carbohydrate Esterases (CE) in 3 proteins; Carbohydrate-Binding Modules (CBM) in 17 proteins

GH1 (6): SAMEA3175709_00276 (CelA) [VFI00342.1]; SAMEA3175709_00660 (Bglh_2) (fragment) [VFI03362.1]; SAMEA3175709_01068 (LacG) [VFI06535.1]; SAMEA3175709_00245 (Gmud_1) [VFI00110.1]; SAMEA3175709_01880 (Gmud_2) [VFI11362.1]; SAMEA3175709_00514 (Bglh_1) [VFI02209.1]
GH2+CBM71+CBM71 (1): SAMEA3175709_00571 (LacZ) [VFI02678.1]
GH13 (5): SAMEA3175709_01226 (AmyS) [VFI07765.1]; SAMEA3175709_01760 (GtfA) [VFI10928.1]; SAMEA3175709_00312 (DexB) [VFI00637.1]; SAMEA3175709_00953 (Nplt_2) (fragment) [VFI05618.1]; SAMEA3175709_01749 (TreC) [VFI10884.1]
GH20 (1): SAMEA3175709_02010 [VFI11830.1]
GH20+GH20 (1): SAMEA3175709_00051 (Strh_1) [VFH98550.1]
GH23 (1): SAMEA3175709_00936 [VFI05479.1]
GH25 (2): SAMEA3175709_01471 (LytC) [VFI09581.1]; SAMEA3175709_00896 [VFI05196.1]
GH29 (1): SAMEA3175709_02015 [VFI11850.1]
GH31 (1): SAMEA3175709_00285 (YicI) [VFI00416.1]
GH32 (2): SAMEA3175709_01597 (ScrB) [VFI10228.1]; SAMEA3175709_01670 (SacA) [VFI10579.1]
GH35 (1): SAMEA3175709_00053 (BgaC) [VFH98567.1]
GH36 (1): SAMEA3175709_01764 (AgaN) [VFI10944.1]
GH38 (1): SAMEA3175709_02012 (MngB) [VFI11838.1]
GH73 (1): SAMEA3175709_00875 (Lytb_3) [VFI05025.1]
GH77 (1): SAMEA3175709_01975 (MalM) [VFI11691.1]
GH85+CBM32 (1): SAMEA3175709_00444 (Strh_2) [VFI01655.1]
GH88 (1): SAMEA3175709_00294 (UgL) [VFI00489.1]
GH92 (1): SAMEA3175709_02014 [VFI11846.1]
GH95 (2): SAMEA3175709_02028 [VFI11903.1]; SAMEA3175709_01530 [VFI09898.1]
GH98+CBM47+CBM47+CBM47 (1): SAMEA3175709_02027 [VFI11899.1]
GH101+CBM32 (1): SAMEA3175709_00337 [VFI00839.1]
GH125 (1): SAMEA3175709_02013 [VFI11842.1]
GT2 (11): SAMEA3175709_00068 (Kfoc_1) (fragment) [VFH98692.1]; SAMEA3175709_00819 (fragment) [VFI04585.1]; SAMEA3175709_01210 (Hyad_1) [VFI07640.1]; SAMEA3175709_01496 (GtrB) [VFI09725.1]; SAMEA3175709_00086 (PgaC) [VFH98838.1]; SAMEA3175709_01639 (Hyad_2) [VFI10438.1]; SAMEA3175709_00322 (CpsJ) [VFI00718.1]; SAMEA3175709_00069 (fragment) [VFH98700.1]; SAMEA3175709_00126 (Kfoc_2) [VFH99161.1]; SAMEA3175709_01645 (Hyad_4) [VFI10469.1]; SAMEA3175709_01642 (Hyad_3) [VFI10453.1]
GT2+GT8 (1): SAMEA3175709_01647 (Gspa_4) [VFI10479.1]
GT4 (7): SAMEA3175709_00125 (MshA) (fragment) [VFH99153.1]; SAMEA3175709_00981 (CpoA) [VFI05831.1]; SAMEA3175709_00982 (MgtA) [VFI05838.1]; SAMEA3175709_01633 (TagE) [VFI10409.1]; SAMEA3175709_00321 [VFI00710.1]; SAMEA3175709_00320 (WchF) [VFI00702.1]; SAMEA3175709_01211 (CotsA) [VFI07648.1]
GT5 (1): SAMEA3175709_01031 (GlgA) [VFI06235.1]
GT8 (4): SAMEA3175709_01646 (fragment) [VFI10474.1]; SAMEA3175709_01641 (Gspa_2) [VFI10448.1]; SAMEA3175709_01640 (Gspa_1) [VFI10443.1]; SAMEA3175709_01632 [VFI10404.1]
GT8+GT101 (1): SAMEA3175709_01643 (Gspa_3) [VFI10458.1]
GT28 (1): SAMEA3175709_00611 (MurG) [VFI02997.1]
GT35 (1): SAMEA3175709_01974 (Glgp-2) [VFI11687.1]
GT51 (3): SAMEA3175709_01872 (Pbp2A) [VFI11330.1]; SAMEA3175709_01966 (Pbp1B) [VFI11655.1]; SAMEA3175709_00338 (Pbp1A) [VFI00848.1]
GT113 (1): SAMEA3175709_01644 [VFI10464.1]
GT119 (2): SAMEA3175709_00972 (FtsW) [VFI05763.1]; SAMEA3175709_00724 (RodA) [VFI03869.1]
GT121 (1): SAMEA3175709_01759 [VFI10924.1]
GTnc (2): SAMEA3175709_00323 (WchN) [VFI00726.1]; SAMEA3175709_00820 (fragment) [VFI04593.1]
PL12 (1): SAMEA3175709_00299 [VFI00529.1]
CE4 (1): SAMEA3175709_01317 (PgdA) [VFI08485.1]
CE7 (1): SAMEA3175709_01571 (CaH) [VFI10099.1]
CE9 (1): SAMEA3175709_01914 (NagA) [VFI11498.1]
CBM34+GH13 (1): SAMEA3175709_00952 (Nplt_1) (fragment) [VFI05610.1]
CBM40+GH33 (1): neuraminidase (Nana_2) [VFI10083.1]
CBM40+GH33+GH33 (1): SAMEA3175709_01562 (NanB) [VFI10055.1]
CBM41+CBM41+CBM48+GH13 (1): SAMEA3175709_00248 (Pula_1) [VFI00134.1]
CBM41+CBM48+GH13 (1): SAMEA3175709_01026 (Pula_2) [VFI06191.1]
CBM47 (2): SAMEA3175709_00748 (Ply_1) (fragment) [VFI04058.1]; SAMEA3175709_00747 [VFI04050.1]
CBM48+GH13 (1): SAMEA3175709_01028 (GlgB) [VFI06209.1]
CBM50 (2): SAMEA3175709_01921 [VFI11526.1]; SAMEA3175709_00091 (XlyA) [VFH98878.1]
CBM70+PL8 (1): SAMEA3175709_00287 [VFI00432.1]